L-tryptophan degradation via pyruvate pathway in Treponema denticola ATCC 35405

Class: Amino-acid degradation. Proteins placed by automatic annotation (unreviewed entries).

Sub-pathway: indole and pyruvate from L-tryptophan
Step 1 of 1: tryptophanase (EC 4.1.99.1). Genes: tnaA (TDE_0251, Q73R41)
  L-tryptophan + H2O = indole + pyruvate + NH4(+) [RHEA:19553]
